EMBL GEMs Chryseobacterium piperi CTM: Glycine and Serine Metabolism
Organism: Chryseobacterium piperi CTM
8 reactions and 10 genes.
The model file names no subsystems; reactions are grouped by the subsystem or pathway that their identifiers have in BiGG, VMH, KEGG or MetaCyc, so a group may be only a fragment of its pathway.

1. D-serine dehydrogenase (DSERDHr)
   NADP+ + D-Serine <=> 2-Aminomalonate semialdehyde + H+ + NADPH  (cytosol)
   Genes: WP_034684514.1

2. L-serine dehydrogenase (LSERDHr), EC 1.1.1.276
   NADP+ + L-Serine <=> 2-Aminomalonate semialdehyde + H+ + NADPH  (cytosol)
   Genes: WP_034684514.1

3. Phosphoglycerate dehydrogenase (PGCD), EC 1.1.1.95
   3-Phospho-D-glycerate + NAD+ => 3-Phosphohydroxypyruvate + H+ + NADH  (cytosol)
   Genes: WP_034684163.1 or WP_034685674.1

4. Phosphoserine transaminase (PSERT), EC 2.6.1.52
   3-Phosphohydroxypyruvate + L-Glutamate => 2-Oxoglutarate + O-Phospho-L-serine  (cytosol)
   Genes: WP_034682971.1

5. Phosphoserine phosphatase (L-serine) (PSP_L), EC 3.1.3.3
   H2O + O-Phospho-L-serine => Phosphate + L-Serine  (cytosol)
   Genes: WP_034682289.1

6. Glycine hydroxymethyltransferase, reversible (GHMT2r), EC 2.1.2.1
   L-Serine + 5,6,7,8-Tetrahydrofolate <=> Glycine + H2O + 5,10-Methylenetetrahydrofolate  (cytosol)
   Genes: WP_034682574.1

7. Glycine C-acetyltransferase (GLYAT), EC 2.3.1.37
   Acetyl-CoA + Glycine <=> L-2-Amino-3-oxobutanoate + CoA  (cytosol)
   Genes: WP_034681578.1 or WP_034687437.1

8. L-serine deaminase (SERD_L), EC 4.3.1.19
   L-Serine => Ammonium + Pyruvate  (cytosol)
   Genes: WP_034681418.1 or WP_034683501.1